# Porphyrin metabolism - Glutamicibacter halophytocola
KEGG pathway gar00860
Organism: Glutamicibacter halophytocola (Prokaryotes > Bacteria > Actinomycetota > Glutamicibacter)
Genes are placed on KEGG's reference pathway by orthology. The organism may not use every step.
Class: Metabolism > Metabolism of cofactors and vitamins

Heme biosynthesis, plants and bacteria, glutamate => heme (module M00121, partly present)
(1) L-Glutamate => L-Glutamyl-tRNA(Glu). tRNA(Glu) + L-Glutamate + ATP <=> L-Glutamyl-tRNA(Glu) + Diphosphate + AMP (R05578, EC 6.1.1.17). Catalysed by glutamyl-tRNA synthetase: AOZ07_01985, AOZ07_07405.
(2) L-Glutamyl-tRNA(Glu) => (S)-4-Amino-5-oxopentanoate. L-Glutamyl-tRNA(Glu) + NADPH + H+ <=> (S)-4-Amino-5-oxopentanoate + tRNA(Glu) + NADP+ (R04109, EC 1.2.1.70). Catalysed by glutamyl-tRNA reductase: AOZ07_11030.
(3) (S)-4-Amino-5-oxopentanoate => 5-Aminolevulinate. 5-Aminolevulinate <=> (S)-4-Amino-5-oxopentanoate (R02272, EC 5.4.3.8). Catalysed by glutamate-1-semialdehyde 2,1-aminomutase: AOZ07_10990.
(4) 5-Aminolevulinate => Porphobilinogen. 2 5-Aminolevulinate <=> Porphobilinogen + 2 H2O (R00036, EC 4.2.1.24). Catalysed by porphobilinogen synthase: AOZ07_10995.
(5) Porphobilinogen => Hydroxymethylbilane. 4 Porphobilinogen + H2O <=> Hydroxymethylbilane + 4 Ammonia (R00084, EC 2.5.1.61). Catalysed by hydroxymethylbilane synthase: AOZ07_11005.
(6) Hydroxymethylbilane => Uroporphyrinogen III. Hydroxymethylbilane <=> Uroporphyrinogen III + H2O (R03165, EC 4.2.1.75). Catalysed by uroporphyrinogen-III synthase: AOZ07_11000, AOZ07_14045.
(7) Uroporphyrinogen III => Coproporphyrinogen III. Uroporphyrinogen III <=> Coproporphyrinogen III + 4 CO2 (R03197, EC 4.1.1.37). Catalysed by uroporphyrinogen decarboxylase: AOZ07_11025.
(8) Coproporphyrinogen III => Protoporphyrinogen IX. Reaction R03220 or R06895. No gene is listed for this step.
(9) Protoporphyrinogen IX => Protoporphyrin. Protoporphyrinogen IX + 3 Oxygen <=> Protoporphyrin + 3 Hydrogen peroxide (R03222, EC 1.3.3.4). Catalysed by protoporphyrinogen/coproporphyrinogen III oxidase: AOZ07_01675, AOZ07_11020.
(10) Protoporphyrin => Heme. Protoporphyrin + Fe2+ <=> Heme + 2 H+ (R00310, EC 4.98.1.1). Catalysed by protoporphyrin/coproporphyrin ferrochelatase: AOZ07_01920, AOZ07_11010.

Heme biosynthesis, bacteria, glutamyl-tRNA => coproporphyrin III => heme (module M00926, partly present)
(1) L-Glutamyl-tRNA(Glu) => (S)-4-Amino-5-oxopentanoate. Reaction R04109 (AOZ07_11030), as in step 2 of module M00121.
(2) (S)-4-Amino-5-oxopentanoate => 5-Aminolevulinate. Reaction R02272 (AOZ07_10990), as in step 3 of module M00121.
(3) 5-Aminolevulinate => Porphobilinogen. Reaction R00036 (AOZ07_10995), as in step 4 of module M00121.
(4) Porphobilinogen => Hydroxymethylbilane. Reaction R00084 (AOZ07_11005), as in step 5 of module M00121.
(5) Hydroxymethylbilane => Uroporphyrinogen III. Reaction R03165 (AOZ07_11000, AOZ07_14045), as in step 6 of module M00121.
(6) Uroporphyrinogen III => Coproporphyrinogen III. Reaction R03197 (AOZ07_11025), as in step 7 of module M00121.
(7) Coproporphyrinogen III => Coproporphyrin III. Coproporphyrinogen III + 3 Oxygen <=> Coproporphyrin III + 3 Hydrogen peroxide (R04178, EC 1.3.3.15). Catalysed by protoporphyrinogen/coproporphyrinogen III oxidase: AOZ07_01675, AOZ07_11020.
(8) Coproporphyrin III => Fe-coproporphyrin III. Fe-coproporphyrin III + 2 H+ <=> Coproporphyrin III + Fe2+ (R11329, EC 4.99.1.9). Catalysed by protoporphyrin/coproporphyrin ferrochelatase: AOZ07_01920, AOZ07_11010.
(9) Fe-coproporphyrin III => Heme. Reaction R11522. No gene is listed for this step.

Further reactions
Uroporphyrinogen III => Precorrin 2. 2 S-Adenosyl-L-methionine + Uroporphyrinogen III <=> 2 S-Adenosyl-L-homocysteine + Precorrin 2 (R03194, EC 2.1.1.107). Catalysed by uroporphyrin-III C-methyltransferase: AOZ07_09520.
Uroporphyrinogen I => Coproporphyrinogen I. Uroporphyrinogen I <=> Coproporphyrinogen I + 4 CO2 (R04972, EC 4.1.1.37). Catalysed by uroporphyrinogen decarboxylase: AOZ07_11025.
Heme => Heme O. Heme + H2O + trans,trans-Farnesyl diphosphate <=> Heme O + Diphosphate (R07411, EC 2.5.1.141). Catalysed by heme o synthase: AOZ07_09785.
Heme O => Heme A. Heme O + H2O + 2 Acceptor <=> Heme A + 2 Reduced acceptor (R07412, EC 1.17.99.9). Catalysed by heme a synthase: AOZ07_04300, AOZ07_09780, AOZ07_16680.
